Flagellar assembly - Kinneretia aquatilis
KEGG pathway paqa02040
Organism: Kinneretia aquatilis (Prokaryotes > Bacteria > Betaproteobacteria > Roseateles)
Genes are placed on KEGG's reference pathway by orthology. The organism may not use every step.
Class: Cellular Processes > Cell motility

[Genes]
- fliE (K9V56_007575): flagellar hook-basal body complex protein FliE [K02408]
- fliF (K9V56_007570): flagellar basal-body MS-ring/collar protein FliF [K02409]
- fliG (K9V56_007565): flagellar motor switch protein FliG [K02410]
- K9V56_001675: FliH/SctL family protein [K02411]
- K9V56_007560: FliH/SctL family protein [K02411]
- fliI (K9V56_007555): flagellar protein export ATPase FliI [K02412; EC 7.4.2.8]
- fliJ (K9V56_007550): flagellar export protein FliJ [K02413]
- K9V56_007545: flagellar hook-length control protein FliK [K02414]
- K9V56_007540: flagellar basal body-associated FliL family protein [K02415]
- fliM (K9V56_007535): flagellar motor switch protein FliM [K02416]
- fliN (K9V56_007530): flagellar motor switch protein FliN [K02417]
- K9V56_007525: flagellar biosynthetic protein FliO [K02418]
- fliP (K9V56_007520): flagellar type III secretion system pore protein FliP [K02419]
- fliQ (K9V56_007515): flagellar biosynthesis protein FliQ [K02420]
- fliR (K9V56_007510): flagellar biosynthetic protein FliR [K02421]
- flhA (K9V56_007685): flagellar biosynthesis protein FlhA [K02400]
- flhB (K9V56_007680): flagellar biosynthesis protein FlhB [K02401]
- flgA (K9V56_007800): flagellar basal body P-ring formation chaperone FlgA [K02386]
- flgB (K9V56_007795): flagellar basal body rod protein FlgB [K02387]
- flgC (K9V56_007790): flagellar basal body rod protein FlgC [K02388]
- K9V56_007785: flagellar hook capping FlgD N-terminal domain-containing protein [K02389]
- flgE (K9V56_007780): flagellar hook protein FlgE [K02390]
- flgF (K9V56_007775): flagellar basal-body rod protein FlgF [K02391]
- flgG (K9V56_007770): flagellar basal-body rod protein FlgG [K02392]
- K9V56_007765: flagellar basal body L-ring protein FlgH [K02393]
- K9V56_007760: flagellar basal body P-ring protein FlgI [K02394]
- flgJ (K9V56_007755): flagellar assembly peptidoglycan hydrolase FlgJ [K02395]
- flgK (K9V56_007750): flagellar hook-associated protein FlgK [K02396]
- flgL (K9V56_007745): flagellar hook-associated protein FlgL [K02397]
- K9V56_007605: flagellin [K02406]
- K9V56_007610: flagellin [K02406]
- K9V56_007615: flagellin [K02406]
- fliD (K9V56_007600): flagellar filament capping protein FliD [K02407]
- fliS (K9V56_007595): flagellar export chaperone FliS [K02422]
- K9V56_007590: flagellar protein FliT [K02423]
- motA (K9V56_007660): flagellar motor stator protein MotA [K02556]
- motB (K9V56_007665): flagellar motor protein MotB [K02557]
- flgM (K9V56_007805): flagellar biosynthesis anti-sigma factor FlgM [K02398]
- rpoD (K9V56_015290): RNA polymerase sigma factor RpoD [K03086]
- flhD (K9V56_007625): flagellar transcriptional regulator FlhD [K02403]
- flhD (K9V56_007645): flagellar transcriptional regulator FlhD [K02403]
- flhC (K9V56_007630): flagellar transcriptional regulator FlhC [K02402]
- flhC (K9V56_007650): flagellar transcriptional regulator FlhC [K02402]
- K9V56_021900: RNA polymerase factor sigma-54 [K03092]
- K9V56_007700: RNA polymerase sigma factor FliA [K02405]
